miR-199-5p (seed CCAGUGU)
Xenopus tropicalis, TargetScanHuman 8.0

Members: xtr-miR-199a-5p CCCAGUGUUCAGACUACCUGUUC; xtr-miR-199b CCCAGUGUUCAGACUACGUGUUC

Method: default predictions from seed matches in 3' UTRs; a lower score predicts stronger repression; sites lie in this species' sequence aligned to the human 3' UTR, and genes are matched by the human symbol

Cumulative weighted context++ score -0.4 or lower (35):
evx2, ermp1, tbc1d14, rheb, ZNF788, ZNF440, RP11-1396O13.13, ube2g1, arhgap12, pde4d, ccnj, snai1, arhgap21, mab21l1, ZNF23, pkn2, osr1, ZNF114, srrm1, abhd17c, myrf, ZNF627, stau1, podxl, znf268,
znf300, flrt3, scamp1, sun1, acvr1b, ralgapa1, sos2, dusp13b, tgfb2, vps26a

Score from -0.4 to -0.2 (34):
abca1, aptx, ark2n, auts2, c7h10orf105, clip1, CTD-2140B24.4, DDX3Y, eif5b, foxc2, fstl4, hif1a, ino80d, itga8, kpna4, lamc1, lcor, map4k3, mier3, mn1, naa15, nlk, phf21b, plppr5, ppm1b,
ppp2r2d, rad23b, rfx3, rnf38, rorb, sat1, sox4, sulf1, tm9sf3

Score weaker than -0.2, or not scored (37):
ank3, runx1t1, zbtb20, abcb8, tox3, arid2, cdh2, fxr1, dst, ddx3x, depdc5, ncoa2, rbm24, cep85l, smarca4, acvr2a, ppp1r12a, sh3pxd2a, fbxo33, msh6, rims1, smarce1, sox6, rock1, garre1,
srsf1, tbl1xr1, atp1b3, crim1, pigg, ddx6, dlc1, jag1, gsk3b, tnpo1, kpnb1, foxp1
